(S)-3-hydroxy-3-methylglutaryl-CoA degradation in Certhia familiaris

Class: Metabolic intermediate metabolism. Proteins placed by automatic annotation (unreviewed entries).

Sub-pathway: acetoacetate from (S)-3-hydroxy-3-methylglutaryl-CoA
Step 1 of 1: hydroxymethylglutaryl-CoA lyase (EC 4.1.3.4). Genes: Hmgcll1 (CERFAM_R01494, A0A851RU04), Hmgcl (CERFAM_R01184, A0A851SEB2)
  (3S)-3-hydroxy-3-methylglutaryl-CoA = acetoacetate + acetyl-CoA [RHEA:24404]
